Glycerol degradation via glycerol kinase pathway in Shewanella atlantica

Class: Polyol metabolism. Proteins placed by automatic annotation (unreviewed entries).

Sub-pathway: sn-glycerol 3-phosphate from glycerol
Step 1 of 1: glycerol kinase (EC 2.7.1.30). Genes: glpK (EKG39_17235, A0A3S0RIP9)
  glycerol + ATP = sn-glycerol 3-phosphate + ADP + H(+) [RHEA:21644]
